One subsystem of EMBL GEMs Pseudoalteromonas prydzensis DSM 14232, a genome-scale metabolic model of Pseudoalteromonas prydzensis DSM 14232: 9 reactions and 11 genes.
The model file names no subsystems; reactions are grouped by the subsystem or pathway that their identifiers have in BiGG, VMH, KEGG or MetaCyc, so a group may be only a fragment of its pathway.

reaction | equation | compartment | EC | gene rule | PMID
D-serine dehydrogenase | NADP+ + D-Serine ⇌ 2-Aminomalonate semialdehyde + H+ + NADPH | cytosol | - | WP_064664634.1 | -
L-serine dehydrogenase | NADP+ + L-Serine ⇌ 2-Aminomalonate semialdehyde + H+ + NADPH | cytosol | 1.1.1.276 | WP_064664634.1 or WP_064664761.1 | -
Phosphoglycerate dehydrogenase | 3-Phospho-D-glycerate + NAD+ → 3-Phosphohydroxypyruvate + H+ + NADH | cytosol | 1.1.1.95 | WP_064665590.1 | -
Phosphoserine transaminase | 3-Phosphohydroxypyruvate + L-Glutamate → 2-Oxoglutarate + O-Phospho-L-serine | cytosol | 2.6.1.52 | WP_064666292.1 | -
Phosphoserine phosphatase (L-serine) | H2O + O-Phospho-L-serine → Phosphate + L-Serine | cytosol | 3.1.3.3 | WP_064665583.1 or WP_064668524.1 | -
Glycine hydroxymethyltransferase, reversible | L-Serine + 5,6,7,8-Tetrahydrofolate ⇌ Glycine + H2O + 5,10-Methylenetetrahydrofolate | cytosol | 2.1.2.1 | WP_064667286.1 | -
Glycine C-acetyltransferase | Acetyl-CoA + Glycine ⇌ L-2-Amino-3-oxobutanoate + CoA | cytosol | 2.3.1.37 | WP_064668024.1 | -
L-serine deaminase | L-Serine → Ammonium + Pyruvate | cytosol | 4.3.1.19 | WP_064667333.1 or WP_064667492.1 | -
L-threonine dehydrogenase | NAD+ + L-Threonine → L-2-Amino-3-oxobutanoate + H+ + NADH | cytosol | 1.1.1.103 | WP_054204359.1 | -

Genes: WP_064664634.1, WP_064667286.1, WP_064668024.1, WP_064664761.1, WP_064665590.1, WP_064666292.1, WP_064665583.1, WP_064668524.1, WP_064667333.1, WP_064667492.1, WP_054204359.1

Subsystem: Glycine and Serine Metabolism